Bradi1g18580 targets (part 1 of 2)
Brachypodium distachyon, PlantRegMap

Method: promoter scan with the factor's binding motif, no further support

Genes with the motif in their promoter (3756):
Bradi2g03420, Bradi1g07027, Bradi1g30490, Bradi1g47880, Bradi3g10342, Bradi4g29140, Bradi1g12222, Bradi5g14026, Bradi4g21741, Bradi2g22210, Bradi2g39300, Bradi1g29083, Bradi3g29483, Bradi5g05967, Bradi4g24731, Bradi4g42037, Bradi4g39190, Bradi1g30170, Bradi4g23730, Bradi4g26330, Bradi1g65432, Bradi5g18160, Bradi2g60161, Bradi1g44385, Bradi4g40476,
Bradi1g48632, Bradi1g33457, Bradi4g41973, Bradi1g61186, Bradi1g38928, Bradi3g00500, Bradi2g34580, Bradi2g56330, Bradi4g32440, Bradi2g61040, Bradi1g29990, Bradi3g56546, Bradi2g60542, Bradi3g54259, Bradi3g34840, Bradi4g31790, Bradi4g22180, Bradi1g28513, Bradi1g21337, Bradi3g48030, Bradi1g20290, Bradi4g33895, Bradi1g62380, Bradi4g18260, Bradi4g03260,
Bradi1g03900, Bradi2g09700, Bradi3g02670, Bradi1g20580, Bradi3g54420, Bradi1g58180, Bradi5g08662, Bradi1g74087, Bradi2g24925, Bradi2g50040, Bradi3g59485, Bradi3g49987, Bradi4g24522, Bradi3g39621, Bradi3g43750, Bradi3g26846, Bradi3g06252, Bradi4g30960, Bradi5g22205, Bradi5g00880, Bradi2g21370, Bradi3g36542, Bradi1g55166, Bradi1g36907, Bradi2g27982,
Bradi3g46657, Bradi3g14722, Bradi1g21190, Bradi4g09648, Bradi3g02077, Bradi3g08010, Bradi2g41420, Bradi2g51340, Bradi2g25250, Bradi1g52450, Bradi2g00446, Bradi1g47160, Bradi1g34600, Bradi2g02130, Bradi1g47855, Bradi4g38685, Bradi5g07690, Bradi3g38470, Bradi1g48785, Bradi4g18298, Bradi3g60115, Bradi5g01034, Bradi1g01220, Bradi2g19430, Bradi1g74000,
Bradi1g66258, Bradi5g15325, Bradi1g28507, Bradi1g19053, Bradi4g42011, Bradi4g12639, Bradi1g74940, Bradi2g21120, Bradi1g28836, Bradi3g30106, Bradi5g05226, Bradi4g05350, Bradi4g20700, Bradi3g02160, Bradi3g46136, Bradi5g21510, Bradi2g09550, Bradi2g59093, Bradi4g21270, Bradi4g32185, Bradi4g44820, Bradi2g37675, Bradi2g41294, Bradi4g00700, Bradi4g26125,
Bradi5g09470, Bradi1g24471, Bradi3g55530, Bradi2g09020, Bradi4g06200, Bradi4g01513, Bradi1g52000, Bradi5g20076, Bradi4g08110, Bradi1g67920, Bradi1g09870, Bradi3g17410, Bradi4g16040, Bradi3g11492, Bradi1g05983, Bradi2g04161, Bradi1g32720, Bradi3g16030, Bradi4g14580, Bradi1g13340, Bradi1g24560, Bradi2g58000, Bradi1g12157, Bradi4g07650, Bradi1g36441,
Bradi2g13840, Bradi1g04740, Bradi1g19260, Bradi3g36174, Bradi3g53601, Bradi3g34557, Bradi1g00607, Bradi4g36866, Bradi3g40480, Bradi1g20310, Bradi4g34924, Bradi5g18070, Bradi5g17270, Bradi1g39044, Bradi1g26015, Bradi2g01106, Bradi1g70653, Bradi4g02293, Bradi4g28633, Bradi1g62264, Bradi2g01692, Bradi1g30040, Bradi4g41160, Bradi1g26150, Bradi1g50245,
Bradi3g16610, Bradi1g11010, Bradi4g44385, Bradi3g57050, Bradi3g07530, Bradi4g02070, Bradi2g07530, Bradi1g65950, Bradi1g68255, Bradi5g14200, Bradi1g60666, Bradi3g28477, Bradi4g35440, Bradi1g32236, Bradi3g01837, Bradi5g24980, Bradi2g19010, Bradi3g30430, Bradi1g27150, Bradi3g47652, Bradi5g14713, Bradi1g38105, Bradi4g01170, Bradi3g00440, Bradi5g15602,
Bradi3g28367, Bradi1g53815, Bradi4g38880, Bradi4g28435, Bradi4g32027, Bradi2g13035, Bradi2g61820, Bradi1g19060, Bradi1g03930, Bradi1g56057, Bradi1g23762, Bradi5g10662, Bradi1g55980, Bradi4g07500, Bradi1g37490, Bradi2g42862, Bradi2g00783, Bradi1g52367, Bradi5g27065, Bradi2g38453, Bradi3g04391, Bradi3g44496, Bradi3g28304, Bradi2g50973, Bradi1g33710,
Bradi4g00325, Bradi2g57330, Bradi1g48935, Bradi4g32100, Bradi3g49061, Bradi1g16170, Bradi4g16480, Bradi4g32660, Bradi1g06130, Bradi5g26110, Bradi3g60762, Bradi1g70325, Bradi1g74997, Bradi2g01520, Bradi2g39330, Bradi1g14620, Bradi1g07885, Bradi2g14353, Bradi2g47177, Bradi3g29181, Bradi1g31400, Bradi1g58166, Bradi3g10773, Bradi3g05253, Bradi5g02000,
Bradi41430s00100, Bradi2g15840, Bradi1g71833, Bradi3g44540, Bradi4g39934, Bradi1g68200, Bradi5g13208, Bradi1g13350, Bradi3g48210, Bradi3g53200, Bradi3g55860, Bradi3g27537, Bradi5g20280, Bradi4g01740, Bradi3g51000, Bradi3g27170, Bradi1g71495, Bradi5g16280, Bradi1g01180, Bradi3g59260, Bradi4g24586, Bradi2g36067, Bradi3g56421, Bradi2g00520, Bradi2g24860,
Bradi1g47642, Bradi3g19270, Bradi2g35707, Bradi1g61800, Bradi3g17539, Bradi1g04226, Bradi2g13500, Bradi4g34195, Bradi3g26040, Bradi3g33450, Bradi1g69860, Bradi3g18073, Bradi4g23520, Bradi3g02140, Bradi1g03200, Bradi4g17231, Bradi3g01060, Bradi2g35267, Bradi4g14581, Bradi2g54360, Bradi1g45170, Bradi3g01310, Bradi1g74250, Bradi3g44255, Bradi5g25376,
Bradi1g07611, Bradi2g37080, Bradi3g29410, Bradi1g08060, Bradi1g17720, Bradi1g62180, Bradi2g01360, Bradi3g34141, Bradi1g05960, Bradi2g00860, Bradi1g27250, Bradi2g35578, Bradi2g32560, Bradi2g18660, Bradi2g43357, Bradi4g42217, Bradi3g05370, Bradi1g28031, Bradi2g28781, Bradi5g12670, Bradi4g17526, Bradi1g37611, Bradi3g41720, Bradi1g37780, Bradi3g12696,
Bradi4g15060, Bradi4g34877, Bradi2g04935, Bradi3g04880, Bradi3g09880, Bradi3g17370, Bradi5g25870, Bradi1g37544, Bradi1g49120, Bradi3g28082, Bradi4g23920, Bradi4g21628, Bradi4g41390, Bradi4g16720, Bradi2g06740, Bradi3g47610, Bradi4g28883, Bradi4g13545, Bradi5g21560, Bradi2g61777, Bradi1g27191, Bradi4g21092, Bradi1g70657, Bradi1g19350, Bradi3g29790,
Bradi4g37267, Bradi3g16860, Bradi3g29430, Bradi3g27820, Bradi3g55609, Bradi3g25528, Bradi3g11800, Bradi4g09948, Bradi4g06942, Bradi4g06230, Bradi4g26007, Bradi4g45065, Bradi5g10450, Bradi1g43110, Bradi4g11137, Bradi4g03000, Bradi2g06830, Bradi1g50881, Bradi4g27337, Bradi1g20650, Bradi3g00852, Bradi4g04730, Bradi1g22717, Bradi1g63160, Bradi1g45551,
Bradi5g10700, Bradi5g03075, Bradi2g23990, Bradi2g36057, Bradi1g76340, Bradi4g23511, Bradi3g02510, Bradi1g45864, Bradi4g10338, Bradi4g01825, Bradi1g06997, Bradi3g25637, Bradi1g64440, Bradi1g59130, Bradi2g22581, Bradi3g13636, Bradi1g62250, Bradi2g37792, Bradi5g00619, Bradi3g48875, Bradi1g08025, Bradi2g24717, Bradi3g40736, Bradi1g34180, Bradi3g34765,
Bradi4g13802, Bradi5g02326, Bradi1g05020, Bradi5g14341, Bradi1g39231, Bradi4g12861, Bradi3g06597, Bradi2g56460, Bradi1g53140, Bradi2g01248, Bradi2g01473, Bradi1g13980, Bradi3g17357, Bradi2g60705, Bradi4g29021, Bradi1g59735, Bradi3g17857, Bradi3g04890, Bradi1g10017, Bradi1g36330, Bradi2g20377, Bradi2g61468, Bradi4g42535, Bradi5g17430, Bradi4g09815,
Bradi3g28030, Bradi1g47980, Bradi3g01143, Bradi5g22890, Bradi1g29727, Bradi5g20150, Bradi4g14990, Bradi3g35280, Bradi1g60470, Bradi2g09007, Bradi2g45987, Bradi3g03894, Bradi1g56660, Bradi2g60515, Bradi1g49300, Bradi5g01257, Bradi4g05917, Bradi3g28907, Bradi2g38839, Bradi4g39120, Bradi4g19975, Bradi2g27250, Bradi3g32600, Bradi1g19290, Bradi1g40206,
Bradi1g59020, Bradi4g10013, Bradi1g54787, Bradi1g51592, Bradi3g15910, Bradi1g54000, Bradi3g45140, Bradi1g28816, Bradi3g37745, Bradi3g55260, Bradi1g41840, Bradi1g06772, Bradi1g47510, Bradi4g24570, Bradi4g10804, Bradi2g25870, Bradi4g01180, Bradi5g15310, Bradi4g44454, Bradi3g52200, Bradi4g26420, Bradi2g57807, Bradi1g77360, Bradi3g08850, Bradi4g01065,
Bradi2g50210, Bradi3g03180, Bradi1g47767, Bradi4g03873, Bradi2g00440, Bradi1g60160, Bradi5g17600, Bradi1g53000, Bradi4g44145, Bradi2g26045, Bradi1g49570, Bradi1g62200, Bradi1g66645, Bradi3g06917, Bradi4g34921, Bradi2g42806, Bradi3g40773, Bradi3g08310, Bradi3g52277, Bradi2g41636, Bradi3g53107, Bradi1g18695, Bradi2g37780, Bradi2g08652, Bradi3g50110,
Bradi4g43030, Bradi1g66323, Bradi2g58565, Bradi1g09606, Bradi1g17160, Bradi1g02180, Bradi4g16965, Bradi1g15340, Bradi5g16896, Bradi3g17930, Bradi1g29980, Bradi3g05113, Bradi2g35510, Bradi1g11101, Bradi2g38906, Bradi4g11127, Bradi1g53550, Bradi5g25240, Bradi3g42180, Bradi3g34134, Bradi1g74371, Bradi1g74680, Bradi2g44117, Bradi4g18840, Bradi2g16495,
Bradi3g40900, Bradi5g14736, Bradi2g48431, Bradi3g39260, Bradi1g08521, Bradi1g01120, Bradi3g19605, Bradi2g09707, Bradi2g60630, Bradi3g05400, Bradi4g16600, Bradi1g68550, Bradi1g69917, Bradi1g66182, Bradi2g47575, Bradi5g01153, Bradi2g17640, Bradi1g14820, Bradi2g40110, Bradi4g24690, Bradi5g25145, Bradi4g26716, Bradi3g03307, Bradi1g71410, Bradi5g21570,
Bradi4g09236, Bradi1g58271, Bradi5g15450, Bradi3g54020, Bradi3g54520, Bradi3g40745, Bradi4g02554, Bradi1g71300, Bradi2g40632, Bradi5g00220, Bradi3g26275, Bradi5g05180, Bradi2g35655, Bradi4g23455, Bradi3g16895, Bradi3g51420, Bradi3g00932, Bradi3g19330, Bradi1g60150, Bradi2g17932, Bradi1g15230, Bradi5g11682, Bradi2g01412, Bradi3g57060, Bradi1g53730,
Bradi4g08790, Bradi4g01280, Bradi4g40920, Bradi3g33320, Bradi2g20670, Bradi4g33310, Bradi1g21730, Bradi1g47277, Bradi4g28680, Bradi2g42372, Bradi2g62566, Bradi2g01409, Bradi4g40327, Bradi1g66770, Bradi4g43910, Bradi4g09253, Bradi1g56075, Bradi1g31538, Bradi5g26396, Bradi4g29216, Bradi3g31040, Bradi1g32247, Bradi2g22991, Bradi4g09291, Bradi1g18750,
Bradi3g10593, Bradi4g44870, Bradi5g19781, Bradi3g43120, Bradi3g00980, Bradi4g14033, Bradi2g36095, Bradi4g34918, Bradi1g23140, Bradi1g08310, Bradi1g77410, Bradi1g37947, Bradi2g16467, Bradi3g31580, Bradi4g32910, Bradi1g66190, Bradi3g46830, Bradi1g25647, Bradi2g41160, Bradi4g24400, Bradi2g39706, Bradi3g08115, Bradi5g24710, Bradi5g01950, Bradi1g51583,
Bradi4g38176, Bradi4g13830, Bradi2g38890, Bradi3g36992, Bradi3g18583, Bradi3g41740, Bradi1g67120, Bradi1g37343, Bradi1g52180, Bradi4g23684, Bradi5g10904, Bradi3g45337, Bradi1g55357, Bradi3g03824, Bradi2g14801, Bradi3g41200, Bradi4g09970, Bradi5g20422, Bradi1g75720, Bradi1g46840, Bradi2g54300, Bradi2g06885, Bradi1g72310, Bradi2g36277, Bradi4g14736,
Bradi5g07310, Bradi2g01764, Bradi1g33266, Bradi1g34982, Bradi4g23380, Bradi3g15306, Bradi5g04111, Bradi4g28150, Bradi2g10350, Bradi3g11480, Bradi1g18430, Bradi3g04223, Bradi5g01482, Bradi2g03850, Bradi1g07400, Bradi2g60240, Bradi2g27230, Bradi4g34350, Bradi4g12180, Bradi1g06511, Bradi4g03220, Bradi3g56120, Bradi1g50620, Bradi2g23132, Bradi1g58521,
Bradi3g29170, Bradi2g38720, Bradi1g58251, Bradi3g11060, Bradi3g30156, Bradi1g32710, Bradi1g51880, Bradi3g56710, Bradi4g30587, Bradi5g02625, Bradi4g21086, Bradi5g10930, Bradi5g24873, Bradi2g20230, Bradi1g45820, Bradi3g58130, Bradi3g09414, Bradi4g03710, Bradi4g22615, Bradi5g08950, Bradi3g25640, Bradi2g33323, Bradi4g30075, Bradi5g15832, Bradi1g59870,
Bradi1g19680, Bradi1g65451, Bradi3g26190, Bradi4g38242, Bradi1g56084, Bradi4g30210, Bradi1g68697, Bradi3g13040, Bradi3g06310, Bradi1g17712, Bradi2g10840, Bradi3g13460, Bradi2g06416, Bradi5g12860, Bradi4g01410, Bradi1g09814, Bradi2g36370, Bradi3g01427, Bradi1g46367, Bradi1g48939, Bradi1g78105, Bradi4g05903, Bradi2g14610, Bradi4g24700, Bradi2g59980,
Bradi1g09777, Bradi1g22890, Bradi1g77485, Bradi1g24775, Bradi4g22520, Bradi3g02330, Bradi1g44190, Bradi1g52040, Bradi3g50670, Bradi1g71390, Bradi1g30845, Bradi3g08210, Bradi2g45400, Bradi3g48710, Bradi4g16980, Bradi4g23251, Bradi1g61350, Bradi1g65940, Bradi1g58954, Bradi1g34230, Bradi1g26210, Bradi2g61277, Bradi1g51990, Bradi2g17320, Bradi3g38747,
Bradi4g33760, Bradi4g42671, Bradi2g35167, Bradi4g10121, Bradi1g22940, Bradi4g18950, Bradi4g43530, Bradi2g54441, Bradi1g48810, Bradi5g10916, Bradi1g74270, Bradi1g03191, Bradi1g55962, Bradi1g68880, Bradi1g10180, Bradi5g24500, Bradi1g20063, Bradi4g34370, Bradi2g31806, Bradi4g33910, Bradi1g20490, Bradi3g03780, Bradi1g59080, Bradi2g37865, Bradi3g47317,
Bradi3g43510, Bradi4g15700, Bradi3g46070, Bradi1g16700, Bradi1g07310, Bradi3g46160, Bradi2g16200, Bradi1g50190, Bradi3g43800, Bradi2g51565, Bradi1g64597, Bradi1g34780, Bradi1g70600, Bradi3g07877, Bradi5g26100, Bradi2g32990, Bradi4g33650, Bradi1g52110, Bradi2g26010, Bradi4g14265, Bradi3g11594, Bradi3g06840, Bradi4g25090, Bradi1g23555, Bradi1g27115,
Bradi1g42377, Bradi4g26640, Bradi1g48525, Bradi2g04180, Bradi3g04517, Bradi2g10211, Bradi3g60000, Bradi3g14590, Bradi3g03550, Bradi1g69393, Bradi2g43084, Bradi3g17390, Bradi3g15541, Bradi3g43810, Bradi4g12672, Bradi4g15018, Bradi3g14662, Bradi3g29700, Bradi1g32390, Bradi1g17230, Bradi2g36100, Bradi1g59930, Bradi4g09846, Bradi5g20456, Bradi2g15250,
Bradi1g65930, Bradi4g43400, Bradi2g16030, Bradi5g27421, Bradi1g27320, Bradi1g50020, Bradi1g48173, Bradi1g38010, Bradi5g05650, Bradi2g26556, Bradi4g35204, Bradi4g43061, Bradi2g16364, Bradi5g27061, Bradi5g21120, Bradi2g38563, Bradi1g20140, Bradi3g36530, Bradi3g28003, Bradi3g19875, Bradi2g43910, Bradi1g14010, Bradi3g03170, Bradi1g33290, Bradi2g61570,
Bradi5g12570, Bradi1g08871, Bradi3g00721, Bradi2g31611, Bradi3g21471, Bradi5g10404, Bradi2g26670, Bradi1g59610, Bradi4g37185, Bradi4g03415, Bradi1g58240, Bradi1g30900, Bradi5g16115, Bradi5g08800, Bradi3g11823, Bradi3g18762, Bradi4g09832, Bradi1g18305, Bradi3g23300, Bradi4g26900, Bradi4g30536, Bradi4g36900, Bradi3g35618, Bradi4g24840, Bradi1g56595,
Bradi1g28260, Bradi2g15700, Bradi5g09126, Bradi2g51221, Bradi2g32920, Bradi3g36290, Bradi4g44912, Bradi5g10230, Bradi4g35070, Bradi4g35250, Bradi2g41520, Bradi4g29506, Bradi1g33843, Bradi4g09827, Bradi3g38682, Bradi4g39440, Bradi2g42997, Bradi2g01910, Bradi1g43830, Bradi3g40596, Bradi2g42227, Bradi1g34435, Bradi3g13140, Bradi1g41640, Bradi3g60910,
Bradi1g24190, Bradi1g21990, Bradi4g32815, Bradi1g51817, Bradi4g27270, Bradi5g13197, Bradi3g27232, Bradi1g73070, Bradi1g31816, Bradi2g52362, Bradi2g14520, Bradi2g35790, Bradi1g03313, Bradi3g45434, Bradi1g36941, Bradi2g20606, Bradi4g43700, Bradi5g23285, Bradi5g13770, Bradi3g01940, Bradi2g55010, Bradi1g56743, Bradi1g59620, Bradi3g56045, Bradi5g01781,
Bradi1g48286, Bradi2g14200, Bradi3g14976, Bradi3g56522, Bradi2g32930, Bradi2g40030, Bradi5g06992, Bradi2g62095, Bradi3g09702, Bradi2g48810, Bradi1g35173, Bradi4g26275, Bradi2g15147, Bradi2g58570, Bradi4g09240, Bradi4g25670, Bradi1g78210, Bradi5g04777, Bradi1g62572, Bradi4g39680, Bradi1g29077, Bradi3g02371, Bradi2g35350, Bradi3g12699, Bradi1g01110,
Bradi2g35215, Bradi1g65281, Bradi1g44510, Bradi3g21240, Bradi2g16210, Bradi1g35980, Bradi1g66670, Bradi4g38560, Bradi3g27980, Bradi2g10903, Bradi5g22440, Bradi3g47955, Bradi5g26966, Bradi4g36660, Bradi1g57860, Bradi3g57000, Bradi4g07717, Bradi3g17110, Bradi3g05685, Bradi1g19540, Bradi3g42980, Bradi5g18390, Bradi1g06650, Bradi4g02575, Bradi4g43130,
Bradi1g16560, Bradi1g32475, Bradi4g37028, Bradi3g04170, Bradi4g08430, Bradi3g45164, Bradi3g20620, Bradi4g35500, Bradi2g36490, Bradi3g50780, Bradi3g17033, Bradi1g38889, Bradi3g39250, Bradi2g23641, Bradi3g29740, Bradi5g06647, Bradi3g14230, Bradi2g50962, Bradi4g13220, Bradi3g45677, Bradi1g07306, Bradi3g16106, Bradi3g18357, Bradi4g16607, Bradi1g55517,
Bradi2g60975, Bradi4g20680, Bradi3g29730, Bradi5g18260, Bradi3g43070, Bradi3g30440, Bradi2g15520, Bradi2g25590, Bradi3g21620, Bradi3g54350, Bradi3g14771, Bradi1g36190, Bradi1g59400, Bradi2g41680, Bradi2g52270, Bradi3g46320, Bradi3g03230, Bradi1g61100, Bradi4g02000, Bradi4g31350, Bradi4g16755, Bradi3g54817, Bradi2g62641, Bradi3g27933, Bradi2g27322,
Bradi4g18945, Bradi1g56667, Bradi3g57225, Bradi3g30165, Bradi4g00850, Bradi4g09312, Bradi2g02834, Bradi3g10865, Bradi2g22540, Bradi1g24457, Bradi4g27550, Bradi1g35612, Bradi2g45635, Bradi4g44740, Bradi1g19486, Bradi2g02817, Bradi1g07760, Bradi4g42649, Bradi2g04737, Bradi1g00860, Bradi1g30377, Bradi2g35965, Bradi2g31910, Bradi3g27085, Bradi4g37380,
Bradi1g62320, Bradi4g15100, Bradi3g52000, Bradi1g55216, Bradi1g58070, Bradi3g36000, Bradi1g45347, Bradi3g13980, Bradi2g06600, Bradi2g08850, Bradi3g11028, Bradi1g72517, Bradi2g00430, Bradi1g50990, Bradi3g45760, Bradi5g12912, Bradi1g08940, Bradi3g04701, Bradi2g37587, Bradi1g56986, Bradi1g17615, Bradi2g08147, Bradi4g15410, Bradi1g56532, Bradi4g36340,
Bradi1g59890, Bradi1g70990, Bradi4g28767, Bradi4g31140, Bradi2g17702, Bradi2g32240, Bradi3g21505, Bradi4g29516, Bradi1g37860, Bradi3g11990, Bradi1g60770, Bradi1g17611, Bradi1g01150, Bradi3g40720, Bradi1g58255, Bradi1g19052, Bradi1g28055, Bradi4g15375, Bradi1g01130, Bradi3g10941, Bradi2g61442, Bradi2g15710, Bradi3g28312, Bradi1g50650, Bradi1g55751,
Bradi2g55390, Bradi1g56080, Bradi1g73058, Bradi5g24832, Bradi3g05071, Bradi1g12060, Bradi1g23560, Bradi1g74316, Bradi1g20900, Bradi4g41200, Bradi1g33019, Bradi3g50050, Bradi1g57310, Bradi3g31216, Bradi4g25132, Bradi1g14493, Bradi4g42680, Bradi1g57505, Bradi4g02877, Bradi4g16286, Bradi3g17476, Bradi4g10920, Bradi1g33846, Bradi4g30240, Bradi1g03340,
Bradi1g16760, Bradi1g31063, Bradi2g17140, Bradi2g58177, Bradi1g58050, Bradi5g07730, Bradi2g07400, Bradi1g06210, Bradi2g22300, Bradi1g06766, Bradi5g21820, Bradi5g12580, Bradi1g59995, Bradi1g13635, Bradi2g32410, Bradi1g45718, Bradi1g45732, Bradi1g59390, Bradi1g56790, Bradi4g13375, Bradi5g21300, Bradi1g34793, Bradi1g56510, Bradi1g78766, Bradi3g38200,
Bradi3g18520, Bradi4g06611, Bradi5g02952, Bradi4g43517, Bradi1g37540, Bradi4g09110, Bradi4g44704, Bradi2g57694, Bradi2g33030, Bradi3g42837, Bradi5g16780, Bradi1g16160, Bradi3g56855, Bradi3g60890, Bradi5g01189, Bradi4g26571, Bradi3g40370, Bradi5g23954, Bradi4g23227, Bradi1g21141, Bradi2g02621, Bradi3g00245, Bradi1g55515, Bradi2g33136, Bradi2g09850,
Bradi3g28784, Bradi2g24240, Bradi5g03214, Bradi1g17990, Bradi5g03361, Bradi4g32820, Bradi4g26520, Bradi1g44990, Bradi4g28580, Bradi2g39170, Bradi3g50047, Bradi5g21380, Bradi1g25640, Bradi3g12497, Bradi5g20098, Bradi4g06567, Bradi2g21860, Bradi3g14943, Bradi5g03740, Bradi1g75220, Bradi1g20620, Bradi2g02080, Bradi2g16873, Bradi3g15591, Bradi1g62850,
Bradi5g22930, Bradi3g58930, Bradi2g46910, Bradi2g43971, Bradi3g17400, Bradi2g16190, Bradi2g45710, Bradi2g21240, Bradi4g01075, Bradi4g09776, Bradi2g08540, Bradi2g38877, Bradi3g59713, Bradi3g20640, Bradi2g18580, Bradi1g43833, Bradi3g24662, Bradi1g30337, Bradi3g33405, Bradi2g10155, Bradi2g60850, Bradi2g42637, Bradi2g36893, Bradi2g45086, Bradi3g03578,
Bradi1g02165, Bradi2g28143, Bradi3g03317, Bradi5g26240, Bradi3g33100, Bradi1g28315, Bradi1g70880, Bradi4g37040, Bradi2g16896, Bradi4g43070, Bradi4g42930, Bradi1g30667, Bradi2g33205, Bradi2g05080, Bradi4g09230, Bradi4g41150, Bradi3g18754, Bradi1g40235, Bradi3g34612, Bradi1g57841, Bradi2g14881, Bradi4g04504, Bradi1g58956, Bradi4g32690, Bradi1g65433,
Bradi4g05792, Bradi1g50420, Bradi4g04770, Bradi2g00560, Bradi2g09243, Bradi5g13663, Bradi1g51601, Bradi2g41864, Bradi1g66262, Bradi2g47790, Bradi3g09840, Bradi1g39436, Bradi1g29240, Bradi4g45390, Bradi3g14470, Bradi5g15242, Bradi1g71057, Bradi5g25880, Bradi5g00720, Bradi2g61420, Bradi1g18793, Bradi2g03216, Bradi3g40651, Bradi5g24570, Bradi1g56530,
Bradi4g24822, Bradi3g16900, Bradi3g21490, Bradi1g08260, Bradi4g00390, Bradi2g14640, Bradi4g09940, Bradi2g59660, Bradi5g22200, Bradi4g39873, Bradi3g20190, Bradi1g31470, Bradi5g02530, Bradi2g52803, Bradi4g00772, Bradi2g60541, Bradi2g09566, Bradi4g25890, Bradi3g19596, Bradi5g17650, Bradi1g01541, Bradi4g24170, Bradi3g13660, Bradi1g50220, Bradi1g06810,
Bradi2g05050, Bradi4g38147, Bradi5g13440, Bradi2g39230, Bradi4g18590, Bradi1g50732, Bradi5g24290, Bradi2g07920, Bradi3g40070, Bradi3g61040, Bradi4g04040, Bradi2g57406, Bradi2g11135, Bradi5g03267, Bradi4g14495, Bradi1g28560, Bradi1g45607, Bradi3g22403, Bradi2g41941, Bradi2g19240, Bradi2g23560, Bradi2g61712, Bradi4g05550, Bradi5g14540, Bradi4g40810,
Bradi4g14795, Bradi1g76726, Bradi4g26310, Bradi2g01600, Bradi2g13032, Bradi3g56780, Bradi1g13833, Bradi2g18320, Bradi1g52470, Bradi1g07737, Bradi3g11024, Bradi4g09016, Bradi4g38720, Bradi4g45030, Bradi4g05882, Bradi2g14680, Bradi2g42180, Bradi1g09415, Bradi2g25076, Bradi2g23138, Bradi3g29146, Bradi3g42150, Bradi3g30712, Bradi2g38010, Bradi3g38045,
Bradi1g65920, Bradi2g27197, Bradi2g07284, Bradi4g24480, Bradi4g36895, Bradi5g24600, Bradi2g03270, Bradi3g12690, Bradi1g21520, Bradi3g54570, Bradi4g41810, Bradi1g52650, Bradi4g08880, Bradi3g03490, Bradi5g20980, Bradi1g55700, Bradi1g20150, Bradi1g35080, Bradi3g09180, Bradi2g57692, Bradi4g21530, Bradi4g06550, Bradi2g25978, Bradi4g35890, Bradi5g03127,
Bradi1g58592, Bradi2g44290, Bradi3g19947, Bradi1g47367, Bradi1g20820, Bradi4g05291, Bradi2g12870, Bradi3g34320, Bradi2g17150, Bradi2g25360, Bradi4g31367, Bradi2g03454, Bradi3g07643, Bradi2g18370, Bradi1g56167, Bradi1g27940, Bradi2g58800, Bradi4g42407, Bradi5g24480, Bradi5g27467, Bradi3g00066, Bradi2g05990, Bradi5g21800, Bradi1g72920, Bradi3g52040,
Bradi1g04650, Bradi5g03661, Bradi3g49758, Bradi3g55870, Bradi3g06660, Bradi1g47700, Bradi2g10311, Bradi3g23295, Bradi1g44830, Bradi3g02252, Bradi4g37300, Bradi3g53514, Bradi1g18526, Bradi5g12150, Bradi2g59047, Bradi2g19950, Bradi4g44675, Bradi1g57702, Bradi4g06263, Bradi3g52720, Bradi3g21390, Bradi1g59280, Bradi1g67942, Bradi1g33360, Bradi1g08950,
Bradi2g01110, Bradi3g54650, Bradi2g17054, Bradi3g38296, Bradi1g73877, Bradi1g00222, Bradi2g50340, Bradi2g26225, Bradi2g10575, Bradi1g61286, Bradi2g20430, Bradi3g30127, Bradi4g36780, Bradi2g18440, Bradi1g16840, Bradi4g35655, Bradi2g22020, Bradi5g09400, Bradi1g59136, Bradi3g00555, Bradi1g58450, Bradi3g60156, Bradi2g53210, Bradi4g45100, Bradi5g02798,
Bradi4g41050, Bradi1g14190, Bradi1g39938, Bradi4g14980, Bradi5g02047, Bradi3g29333, Bradi1g58867, Bradi5g24580, Bradi1g50980, Bradi5g03460, Bradi4g39540, Bradi1g25487, Bradi2g22740, Bradi2g59570, Bradi4g06257, Bradi1g52170, Bradi1g26940, Bradi5g04681, Bradi2g50927, Bradi1g28300, Bradi3g15067, Bradi3g40131, Bradi1g58694, Bradi4g22420, Bradi3g55230,
Bradi1g51257, Bradi1g34281, Bradi4g41040, Bradi1g06010, Bradi1g76520, Bradi1g63816, Bradi3g16967, Bradi1g58767, Bradi2g45175, Bradi3g05740, Bradi3g54375, Bradi1g30283, Bradi5g11941, Bradi1g30807, Bradi3g48890, Bradi1g12530, Bradi1g00497, Bradi3g50835, Bradi1g38420, Bradi3g57220, Bradi3g20597, Bradi4g21098, Bradi2g15152, Bradi3g36487, Bradi3g54253,
Bradi2g46298, Bradi2g42220, Bradi4g15380, Bradi4g06621, Bradi2g36687, Bradi3g08150, Bradi1g29435, Bradi3g53882, Bradi1g13777, Bradi4g38860, Bradi3g02000, Bradi1g31170, Bradi1g60830, Bradi1g58780, Bradi1g57390, Bradi1g64080, Bradi5g03370, Bradi2g36647, Bradi2g12255, Bradi3g42370, Bradi1g19490, Bradi1g43620, Bradi3g39276, Bradi1g74030, Bradi3g09570,
Bradi4g05995, Bradi1g02615, Bradi4g42875, Bradi2g04790, Bradi3g51223, Bradi2g30410, Bradi2g10681, Bradi3g02840, Bradi2g15606, Bradi5g06622, Bradi4g43760, Bradi3g32336, Bradi4g11334, Bradi2g14240, Bradi1g70965, Bradi4g26470, Bradi2g51517, Bradi3g06067, Bradi3g37387, Bradi3g01577, Bradi5g18810, Bradi1g16730, Bradi5g09810, Bradi1g20260, Bradi1g50407,
Bradi2g37795, Bradi3g34350, Bradi4g05976, Bradi3g05945, Bradi3g32384, Bradi1g57846, Bradi3g37140, Bradi3g30187, Bradi5g02490, Bradi2g35570, Bradi4g23631, Bradi1g31940, Bradi2g02850, Bradi4g42440, Bradi3g00513, Bradi1g09280, Bradi2g52455, Bradi1g04679, Bradi1g54955, Bradi4g06590, Bradi2g00467, Bradi2g07668, Bradi2g59650, Bradi5g21620, Bradi3g44480,
Bradi4g37943, Bradi1g20660, Bradi3g54090, Bradi3g14790, Bradi3g06197, Bradi3g51540, Bradi1g28586, Bradi1g07991, Bradi4g41890, Bradi2g10980, Bradi5g02832, Bradi2g04397, Bradi5g23900, Bradi4g23461, Bradi3g36433, Bradi1g74109, Bradi3g15660, Bradi1g30420, Bradi2g42736, Bradi3g32653, Bradi1g62990, Bradi4g38890, Bradi4g01972, Bradi3g53760, Bradi1g01280,
Bradi1g70875, Bradi4g38660, Bradi2g08823, Bradi3g55460, Bradi2g03985, Bradi4g39887, Bradi5g25920, Bradi1g70390, Bradi4g12893, Bradi4g01595, Bradi3g51860, Bradi5g16680, Bradi1g20810, Bradi1g29850, Bradi1g60594, Bradi1g11435, Bradi1g11890, Bradi3g46580, Bradi3g12485, Bradi2g18339, Bradi1g18745, Bradi3g37325, Bradi3g28834, Bradi3g02806, Bradi4g39576,
Bradi1g35742, Bradi1g04503, Bradi4g23963, Bradi1g58102, Bradi1g74098, Bradi3g36050, Bradi1g01320, Bradi1g28291, Bradi4g34207, Bradi1g78170, Bradi2g31733, Bradi1g09133, Bradi3g14406, Bradi3g05390, Bradi1g38227, Bradi1g77950, Bradi2g02210, Bradi2g00470, Bradi1g24368, Bradi3g54040, Bradi3g17590, Bradi4g37790, Bradi4g11055, Bradi3g46151, Bradi2g09570,
Bradi1g55354, Bradi1g56970, Bradi3g32086, Bradi1g23735, Bradi3g14570, Bradi2g32510, Bradi1g38577, Bradi5g20800, Bradi3g18200, Bradi5g20074, Bradi3g43090, Bradi2g13823, Bradi5g01043, Bradi2g24323, Bradi3g58015, Bradi3g13715, Bradi2g09095, Bradi3g02810, Bradi5g12205, Bradi1g08639, Bradi1g43787, Bradi1g74650, Bradi1g62740, Bradi4g11020, Bradi3g37420,
Bradi1g25050, Bradi2g57720, Bradi1g42770, Bradi3g19180, Bradi1g69446, Bradi1g58802, Bradi2g07603, Bradi2g60252, Bradi1g09240, Bradi1g46130, Bradi5g08853, Bradi4g14930, Bradi3g02067, Bradi2g41890, Bradi5g02740, Bradi1g15920, Bradi5g27050, Bradi1g15010, Bradi5g25340, Bradi2g25386, Bradi1g73662, Bradi2g49257, Bradi1g30225, Bradi1g53990, Bradi1g48140,
Bradi2g22640, Bradi5g15950, Bradi2g16005, Bradi1g48982, Bradi2g40556, Bradi4g25970, Bradi5g15523, Bradi2g22585, Bradi1g70480, Bradi1g09450, Bradi4g01990, Bradi1g21050, Bradi3g22687, Bradi3g18640, Bradi1g60316, Bradi3g03880, Bradi5g00990, Bradi4g11025, Bradi4g40580, Bradi1g77280, Bradi4g04010, Bradi1g31146, Bradi3g12610, Bradi3g46940, Bradi2g42897,
Bradi4g03932, Bradi2g62572, Bradi1g55814, Bradi1g20067, Bradi4g13201, Bradi2g44280, Bradi2g33300, Bradi1g35255, Bradi4g09597, Bradi2g25117, Bradi3g17992, Bradi5g13860, Bradi5g22083, Bradi2g45700, Bradi1g24770, Bradi5g26567, Bradi1g04145, Bradi2g17496, Bradi4g40001, Bradi4g34481, Bradi5g23710, Bradi5g05932, Bradi2g60010, Bradi3g58730, Bradi1g10525,
Bradi1g03440, Bradi3g45960, Bradi5g12890, Bradi1g23845, Bradi1g62660, Bradi5g01250, Bradi1g28680, Bradi1g73060, Bradi1g46360, Bradi2g26145, Bradi4g26525, Bradi3g30310, Bradi1g14835, Bradi2g09201, Bradi1g42404, Bradi4g23280, Bradi3g04280, Bradi1g58254, Bradi1g12560, Bradi3g05020, Bradi5g12240, Bradi2g38163, Bradi2g02432, Bradi2g26390, Bradi5g03171,
Bradi3g22560, Bradi4g06450, Bradi2g37830, Bradi1g06225, Bradi5g17580, Bradi5g15880, Bradi2g60940, Bradi1g05990, Bradi1g26215, Bradi4g42433, Bradi2g08430, Bradi3g04061, Bradi1g13530, Bradi1g23381, Bradi1g37000, Bradi1g40435, Bradi4g27740, Bradi4g20197, Bradi2g22221, Bradi1g73056, Bradi3g15400, Bradi2g04590, Bradi1g22970, Bradi5g16127, Bradi2g13200,
Bradi1g44710, Bradi3g18720, Bradi4g42140, Bradi2g58465, Bradi2g08585, Bradi1g21890, Bradi1g45644, Bradi5g23500, Bradi1g15317, Bradi3g17200, Bradi3g14096, Bradi1g10058, Bradi1g22560, Bradi5g14480, Bradi1g48440, Bradi4g00880, Bradi3g04154, Bradi3g57667, Bradi4g39742, Bradi1g74185, Bradi4g07551, Bradi1g68607, Bradi5g06409, Bradi1g32726, Bradi2g10117,
Bradi1g63470, Bradi2g32277, Bradi1g48943, Bradi1g63410, Bradi4g23860, Bradi1g51720, Bradi3g35347, Bradi2g38755, Bradi2g47343, Bradi5g12640, Bradi4g09850, Bradi5g00806, Bradi2g26633, Bradi4g26480, Bradi4g10300, Bradi1g46813, Bradi4g12847, Bradi1g22545, Bradi4g11880, Bradi3g51182, Bradi4g31212, Bradi2g32908, Bradi3g40715, Bradi2g02500, Bradi2g62200,
Bradi4g03494, Bradi5g03450, Bradi3g55912, Bradi4g06600, Bradi3g54597, Bradi3g41007, Bradi5g22830, Bradi3g25093, Bradi1g34507, Bradi3g23160, Bradi5g26450, Bradi1g69136, Bradi1g55492, Bradi1g23675, Bradi1g28447, Bradi5g26070, Bradi1g43040, Bradi1g09216, Bradi3g11512, Bradi3g48370, Bradi3g31760, Bradi3g31115, Bradi3g07929, Bradi2g60570, Bradi1g67750,
Bradi3g29087, Bradi3g36620, Bradi1g37390, Bradi5g17565, Bradi4g24302, Bradi4g27580, Bradi2g47406, Bradi4g22047, Bradi4g43050, Bradi4g00550, Bradi5g10967, Bradi4g25730, Bradi4g36976, Bradi2g49152, Bradi1g51460, Bradi1g31615, Bradi5g03474, Bradi1g70320, Bradi4g39360, Bradi4g26741, Bradi3g19712, Bradi5g07357, Bradi1g20980, Bradi4g14111, Bradi3g45582
